# RNA biosynthesis > RNA polymerase II-dependent transcription > RNA polymerase-II assembly and nuclear import > assembly factor (RPAP3)

Organism: Cardamine hirsuta
Source: MapMan bin assignment (PLAZA 5.0)

Genes assigned to this bin (1):
- CARHR055170

Identifier: 15.3.1.1
Parent bin: RNA biosynthesis > RNA polymerase II-dependent transcription > RNA polymerase-II assembly and nuclear import
